Chorismate biosynthesis in Methylobacillus rhizosphaerae

Class: Metabolic intermediate biosynthesis. Proteins placed by automatic annotation (unreviewed entries).

Sub-pathway: chorismate from D-erythrose 4-phosphate and phosphoenolpyruvate
Step 1 of 7: 3-deoxy-7-phosphoheptulonate synthase (EC 2.5.1.54). Genes: SAMN05192560_1531 (A0A238ZXU4)
  D-erythrose 4-phosphate + phosphoenolpyruvate + H2O = 7-phospho-2-dehydro-3-deoxy-D-arabino-heptonate + phosphate [RHEA:14717]
Step 2 of 7: 3-dehydroquinate synthase (EC 4.2.3.4). Genes: aroB (SAMN05192560_0161, A0A238XTN5)
  7-phospho-2-dehydro-3-deoxy-D-arabino-heptonate = 3-dehydroquinate + phosphate [RHEA:21968]
Step 3 of 7: 3-dehydroquinate dehydratase (EC 4.2.1.10). Genes: aroQ (SAMN05192560_1251, A0A238ZDW8)
  3-dehydroquinate = 3-dehydroshikimate + H2O [RHEA:21096]
Step 4 of 7: shikimate dehydrogenase (NADP(+)) (EC 1.1.1.25). Genes: aroE (SAMN05192560_0168, A0A238XTP4)
  shikimate + NADP(+) = 3-dehydroshikimate + NADPH + H(+) [RHEA:17737]
Step 5 of 7: shikimate kinase (EC 2.7.1.71). Genes: aroK (SAMN05192560_0160, A0A238XSW2)
  shikimate + ATP = 3-phosphoshikimate + ADP + H(+) [RHEA:13121]
Step 6 of 7: 3-phosphoshikimate 1-carboxyvinyltransferase (EC 2.5.1.19). Genes: aroA (SAMN05192560_0884, A0A238YWL2)
  3-phosphoshikimate + phosphoenolpyruvate = 5-O-(1-carboxyvinyl)-3-phosphoshikimate + phosphate [RHEA:21256]
Step 7 of 7: chorismate synthase (EC 4.2.3.5). Genes: aroC (SAMN05192560_0408, A0A238Y4K2)
  5-O-(1-carboxyvinyl)-3-phosphoshikimate = chorismate + phosphate [RHEA:21020]
